# Glutathione metabolism - Lutibacter profundi
KEGG pathway lut00480
Organism: Lutibacter profundi (Prokaryotes > Bacteria > Bacteroidota > Lutibacter)
Genes are placed on KEGG's reference pathway by orthology. The organism may not use every step.
Class: Metabolism > Metabolism of other amino acids

[Reactions]
* 5-Oxoproline => L-Glutamate. ATP + 5-Oxoproline + 2 H2O <=> ADP + Orthophosphate + L-Glutamate (R00251, EC 3.5.2.9). Catalysed by 5-oxoprolinase (ATP-hydrolysing) subunit A: Lupro_02095.
* Glutathione => Cys-Gly + L-Glutamate. Glutathione + H2O <=> Cys-Gly + L-Glutamate (R00494, EC 3.4.19.13). Catalysed by gamma-glutamyltranspeptidase / glutathione hydrolase: Lupro_00325.
* Cys-Gly => Glycine + L-Cysteine. Cys-Gly + H2O <=> L-Cysteine + Glycine (R00899, EC 3.4.11.2, 3.4.13.-). Catalysed by aminopeptidase N: Lupro_01945; dipeptidase D: Lupro_12825.
* Glutathione + L-Amino acid => (5-L-Glutamyl)-L-amino acid + Cys-Gly. Glutathione + L-Amino acid <=> Cys-Gly + (5-L-Glutamyl)-L-amino acid (R01262, EC 2.3.2.2). Catalysed by gamma-glutamyltranspeptidase / glutathione hydrolase: Lupro_00325.
* R-S-Glutathione => R-S-Cysteinylglycine + L-Glutamate. R-S-Glutathione + H2O <=> R-S-Cysteinylglycine + L-Glutamate (R03916, EC 2.3.2.2). Catalysed by gamma-glutamyltranspeptidase / glutathione hydrolase: Lupro_00325.
* R-S-Cysteinylglycine => S-Substituted L-cysteine + Glycine. R-S-Cysteinylglycine + H2O <=> S-Substituted L-cysteine + Glycine (R04951, EC 3.4.11.2, 3.4.13.-). Catalysed by aminopeptidase N: Lupro_01945; dipeptidase D: Lupro_12825.
* NADP+ => NADPH. Isocitrate + NADP+ <=> 2-Oxoglutarate + CO2 + NADPH + H+ (R00267, EC 1.1.1.42). Catalysed by isocitrate dehydrogenase: Lupro_13005.
